A KEGG organism pathway
Organism: Faecalibacillus intestinalis (Prokaryotes > Bacteria > other Bacillota > Faecalibacillus)
Projected from a reference pathway through KEGG orthologs, so not all of it need apply to this organism.

Reaction sequence 1 (genes listed for only part of it):
Step 1: D-Glucose 1-phosphate => UDP-glucose. UTP + D-Glucose 1-phosphate <=> Diphosphate + UDP-glucose (R00289, EC 2.7.7.9). Catalysed by UTP--glucose-1-phosphate uridylyltransferase: gtaB_1 (Fi14EGH31_05810), gtaB_2 (Fi14EGH31_22350).
Step 2: UDP-glucose => Amylose. Reaction R00292. No gene is listed for this step.
Step 3: From the substrate of step 1: D-Glucose 1-phosphate => ADP-glucose. ATP + D-Glucose 1-phosphate <=> Diphosphate + ADP-glucose (R00948, EC 2.7.7.27). Catalysed by glucose-1-phosphate adenylyltransferase: glgC_1 (Fi14EGH31_24990), glgC_2 (Fi14EGH31_25000).
Step 4: ADP-glucose => Amylose. ADP-glucose + Amylose <=> ADP + Amylose (R02421, EC 2.4.1.21). Catalysed by starch synthase: glgA (Fi14EGH31_24980), Fi14EGH31_29030.
Step 5: Amylose <=> Starch (R02110, EC 2.4.1.18). Catalysed by 1,4-alpha-glucan branching enzyme: glgB (Fi14EGH31_05680).

Reaction sequence 2:
Step 1: Starch => D-Glucose 1-phosphate. Starch + Orthophosphate <=> Amylose + D-Glucose 1-phosphate (R02111, EC 2.4.1.1). Catalysed by glycogen phosphorylase: Fi14EGH31_05690; 4-alpha-glucanotransferase: malA (Fi14EGH31_20880); pullulanase: pulA (Fi14EGH31_20250).
Step 2: D-Glucose 1-phosphate <=> D-Glucose 6-phosphate (R08639, EC 5.4.2.2). Catalysed by phosphoglucomutase: Fi14EGH31_22620.

Further reactions:
* D-Glucose => D-Glucose 6-phosphate. ATP + D-Glucose <=> ADP + D-Glucose 6-phosphate (R00299, EC 2.7.1.2). Catalysed by glucokinase: glcK (Fi14EGH31_11890).
* beta-D-Glucose 1-phosphate <=> D-Glucose 6-phosphate (R11310, EC 5.4.2.6). Catalysed by beta-phosphoglucomutase: Fi14EGH31_03970, yvdM (Fi14EGH31_09230).
* D-Glucose 6-phosphate <=> D-Fructose 6-phosphate (R00771, EC 5.3.1.9). Catalysed by glucose-6-phosphate isomerase: pgi (Fi14EGH31_10710).
* Cellobiose => D-Glucose. Cellobiose + H2O <=> 2 D-Glucose (R00306, EC 3.2.1.21). Catalysed by beta-glucosidase: Fi14EGH31_21890.
* Cellobiose => 6-Phospho-beta-D-glucosyl-(1,4)-D-glucose. Protein N(pi)-phospho-L-histidine + Cellobiose <=> Protein histidine + 6-Phospho-beta-D-glucosyl-(1,4)-D-glucose (R11172, EC 2.7.1.205). Catalysed by cellobiose PTS system EIIA component: celC (Fi14EGH31_04700), ptcA (Fi14EGH31_21780), Fi14EGH31_27160, Fi14EGH31_28960; cellobiose PTS system EIIB component: Fi14EGH31_14990, Fi14EGH31_15000, celA (Fi14EGH31_15040), Fi14EGH31_16910, Fi14EGH31_17800, Fi14EGH31_21770, Fi14EGH31_22120, pts23B (Fi14EGH31_25320), Fi14EGH31_27150, Fi14EGH31_27760; cellobiose PTS system EIIC component: Fi14EGH31_02120, Fi14EGH31_03840, Fi14EGH31_03940, Fi14EGH31_08810, licC (Fi14EGH31_09200), Fi14EGH31_10460, Fi14EGH31_16400, Fi14EGH31_21760, pts6C (Fi14EGH31_22990), Fi14EGH31_25310, Fi14EGH31_26200, Fi14EGH31_27060, Fi14EGH31_27140, Fi14EGH31_27490, Fi14EGH31_27780, Fi14EGH31_28970.
* 6-Phospho-beta-D-glucosyl-(1,4)-D-glucose => D-Glucose 6-phosphate + D-Glucose. 6-Phospho-beta-D-glucosyl-(1,4)-D-glucose + H2O <=> D-Glucose + D-Glucose 6-phosphate (R00839, EC 3.2.1.86). Catalysed by 6-phospho-beta-glucosidase: licH (Fi14EGH31_14530); 6-phospho-beta-glucosidase: bglA_1 (Fi14EGH31_00830), bglA_2 (Fi14EGH31_01640), Fi14EGH31_01660, bgla_1 (Fi14EGH31_02240), Fi14EGH31_03860, Fi14EGH31_03950, Fi14EGH31_05060, bglA_3 (Fi14EGH31_05130), bgla_2 (Fi14EGH31_09210), Fi14EGH31_09320, Fi14EGH31_10470, Fi14EGH31_10510, bglA_4 (Fi14EGH31_10910), Fi14EGH31_12240, bgla_3 (Fi14EGH31_16340), Fi14EGH31_16670, bglA_5 (Fi14EGH31_21530), bglH (Fi14EGH31_21600), bglA_6 (Fi14EGH31_23000), arb_1 (Fi14EGH31_25300), Fi14EGH31_27070, arb_2 (Fi14EGH31_27560), bglA_7 (Fi14EGH31_27800), Fi14EGH31_28280, Fi14EGH31_28430, bglA_8 (Fi14EGH31_28940), bglA_9 (Fi14EGH31_29190).
* Cellodextrin => Cellobiose + D-Glucose. Cellodextrin + (n-2) H2O <=> (n-2) D-Glucose + Cellobiose (R02887, EC 3.2.1.21). Catalysed by beta-glucosidase: Fi14EGH31_21890.
* Starch <=> Dextrin + Maltose (R02112, EC 3.2.1.1, 3.2.1.133). Catalysed by alpha-amylase: Fi14EGH31_18480; cyclomaltodextrinase / maltogenic alpha-amylase / neopullulanase: Fi14EGH31_19770.
* Maltose => D-Glucose + Amylose. Amylose + n D-Glucose <=> n Maltose (R05196, EC 2.4.1.25). Catalysed by 4-alpha-glucanotransferase: malA.
* Dextrin => D-Glucose. Dextrin + H2O <=> D-Glucose + Dextrin (R01791, EC 3.2.1.10). Catalysed by oligo-1,6-glucosidase: Fi14EGH31_22300.
* Cyclomaltodextrin => Maltodextrin. Cyclomaltodextrin + H2O <=> Maltodextrin (R03122, EC 3.2.1.54). Catalysed by cyclomaltodextrinase / maltogenic alpha-amylase / neopullulanase: Fi14EGH31_19770.
* Maltodextrin => Maltose. Maltodextrin + H2O <=> Maltose (R11262, EC 3.2.1.1, 3.2.1.133). Catalysed by alpha-amylase: Fi14EGH31_18480; cyclomaltodextrinase / maltogenic alpha-amylase / neopullulanase: Fi14EGH31_19770.
* Sucrose => D-Glucose + D-Fructose. Sucrose + H2O <=> D-Fructose + D-Glucose (R00801, EC 3.2.1.10, 3.2.1.26). Catalysed by oligo-1,6-glucosidase: Fi14EGH31_22300; beta-fructofuranosidase: Fi14EGH31_00610.
* D-Fructose => D-Fructose 6-phosphate. ATP + D-Fructose <=> ADP + D-Fructose 6-phosphate (R00760, EC 2.7.1.4). Catalysed by fructokinase: gmuE (Fi14EGH31_23890).
* Sucrose 6-phosphate => D-Fructose + D-Glucose 6-phosphate. Sucrose 6-phosphate + H2O <=> D-Fructose + D-Glucose 6-phosphate (R03921, EC 3.2.1.26). Catalysed by beta-fructofuranosidase: Fi14EGH31_00610.
* Isomaltose => D-Glucose. Isomaltose + H2O <=> alpha-D-Glucose + D-Glucose (R01718, EC 3.2.1.10). Catalysed by oligo-1,6-glucosidase: Fi14EGH31_22300.
* beta-D-Glucoside => D-Glucose. beta-D-Glucoside + H2O <=> D-Glucose + ROH (R03527, EC 3.2.1.21). Catalysed by beta-glucosidase: Fi14EGH31_21890.

This pathway is Starch and sucrose metabolism - Faecalibacillus intestinalis.
KEGG pathway fit00500
Class: Metabolism > Carbohydrate metabolism

Modules complete in this genome:
* Glycogen degradation, glycogen => glucose-6P (M00855)
* Glycogen biosynthesis, glucose-1P => glycogen/starch (M00854)
